A KEGG organism pathway
Organism: Polyergus mexicanus (Eukaryotes > Animals > Insects > Hymenoptera)
The steps and any description are KEGG's general ones. This genome's genes are matched to them by orthology.

Reactions
* L-Tyrosine => L-Tyrosyl-tRNA(Tyr). ATP + L-Tyrosine + tRNA(Tyr) <=> AMP + Diphosphate + L-Tyrosyl-tRNA(Tyr) (R02918, EC 6.1.1.1). Catalysed by tyrosyl-tRNA synthetase: Tyrrs-m (138934639), 138945237.
* L-Alanine => L-Alanyl-tRNA. ATP + L-Alanine + tRNA(Ala) <=> AMP + Diphosphate + L-Alanyl-tRNA (R03038, EC 6.1.1.7). Catalysed by alanyl-tRNA synthetase: Alars (138935366), Alars-m (138941228).
* L-Arginine => L-Arginyl-tRNA(Arg). ATP + L-Arginine + tRNA(Arg) <=> AMP + Diphosphate + L-Arginyl-tRNA(Arg) (R03646, EC 6.1.1.19). Catalysed by arginyl-tRNA synthetase: Argrs (138938376), Argrs-m (138944728).
* L-Asparagine => L-Asparaginyl-tRNA(Asn). ATP + L-Asparagine + tRNA(Asn) <=> AMP + Diphosphate + L-Asparaginyl-tRNA(Asn) (R03648, EC 6.1.1.22). Catalysed by asparaginyl-tRNA synthetase: Asnrs (138934797), Asnrs-m (138937310).
* L-Asparaginyl-tRNA(Asn) => L-Aspartyl-tRNA(Asn). L-Asparaginyl-tRNA(Asn) + L-Glutamate + Orthophosphate + ADP <=> L-Aspartyl-tRNA(Asn) + L-Glutamine + ATP + H2O (R04212, EC 6.3.5.6). Catalysed by aspartyl-tRNA(Asn)/glutamyl-tRNA(Gln) amidotransferase subunit B: Gatb (138936860); aspartyl-tRNA(Asn)/glutamyl-tRNA(Gln) amidotransferase subunit C: Gatc (138941248).
* L-Cysteine => L-Cysteinyl-tRNA(Cys). ATP + L-Cysteine + tRNA(Cys) <=> AMP + Diphosphate + L-Cysteinyl-tRNA(Cys) (R03650, EC 6.1.1.16). Catalysed by cysteinyl-tRNA synthetase: Cysrs (138934548), Cysrs-m (138938721).
* L-Glutamine => Glutaminyl-tRNA. ATP + L-Glutamine + tRNA(Gln) <=> AMP + Diphosphate + Glutaminyl-tRNA (R03652, EC 6.1.1.18). Catalysed by glutaminyl-tRNA synthetase: Glnrs (138940504).
* Glutaminyl-tRNA => L-Glutamyl-tRNA(Gln). Glutaminyl-tRNA + L-Glutamate + Orthophosphate + ADP <=> L-Glutamyl-tRNA(Gln) + L-Glutamine + ATP + H2O (R03905, EC 6.3.5.7). Catalysed by aspartyl-tRNA(Asn)/glutamyl-tRNA(Gln) amidotransferase subunit B: Gatb; aspartyl-tRNA(Asn)/glutamyl-tRNA(Gln) amidotransferase subunit C: Gatc.
* Glycine => Glycyl-tRNA(Gly). ATP + Glycine + tRNA(Gly) <=> AMP + Diphosphate + Glycyl-tRNA(Gly) (R03654, EC 6.1.1.14). Catalysed by glycyl-tRNA synthetase: Glyrs (138942226).
* L-Histidine => L-Histidyl-tRNA(His). ATP + L-Histidine + tRNA(His) <=> AMP + Diphosphate + L-Histidyl-tRNA(His) (R03655, EC 6.1.1.21). Catalysed by histidyl-tRNA synthetase: Hisrs (138939261).
* L-Isoleucine => L-Isoleucyl-tRNA(Ile). ATP + L-Isoleucine + tRNA(Ile) <=> AMP + Diphosphate + L-Isoleucyl-tRNA(Ile) (R03656, EC 6.1.1.5). Catalysed by isoleucyl-tRNA synthetase: Ilers (138937256), Ilers-m (138939409).
* L-Leucine => L-Leucyl-tRNA. ATP + L-Leucine + tRNA(Leu) <=> AMP + Diphosphate + L-Leucyl-tRNA (R03657, EC 6.1.1.4). Catalysed by leucyl-tRNA synthetase: Leurs (138933966), Leurs-m (138935375).
* L-Lysine => L-Lysyl-tRNA. ATP + L-Lysine + tRNA(Lys) <=> AMP + Diphosphate + L-Lysyl-tRNA (R03658, EC 6.1.1.6). Catalysed by lysyl-tRNA synthetase, class II: Lysrs (138937029).
* L-Methionine => L-Methionyl-tRNA. ATP + L-Methionine + tRNA(Met) <=> AMP + Diphosphate + L-Methionyl-tRNA (R03659, EC 6.1.1.10). Catalysed by methionyl-tRNA synthetase: Metrs (138939270).
* L-Methionyl-tRNA + 10-Formyltetrahydrofolate <=> Tetrahydrofolate + N-Formylmethionyl-tRNA (R03940, EC 2.1.2.9). Catalysed by methionyl-tRNA formyltransferase: 138931998.
* L-Phenylalanine => L-Phenylalanyl-tRNA(Phe). ATP + L-Phenylalanine + tRNA(Phe) <=> AMP + Diphosphate + L-Phenylalanyl-tRNA(Phe) (R03660, EC 6.1.1.20). Catalysed by phenylalanyl-tRNA synthetase alpha chain: Phers-m (138932574), Alpha-phers (138944251); phenylalanyl-tRNA synthetase beta chain: Beta-phers (138936862).
* L-Proline => L-Prolyl-tRNA(Pro). ATP + L-Proline + tRNA(Pro) <=> AMP + Diphosphate + L-Prolyl-tRNA(Pro) (R03661, EC 6.1.1.15). Catalysed by prolyl-tRNA synthetase: Prors-m (138933928); bifunctional glutamyl/prolyl-tRNA synthetase: Gluprors (138933782).
* L-Serine => L-Seryl-tRNA(Ser). ATP + L-Serine + tRNA(Ser) <=> AMP + Diphosphate + L-Seryl-tRNA(Ser) (R03662, EC 6.1.1.11). Catalysed by seryl-tRNA synthetase: Serrs-m (138931622), Serrs (138932714), 138940866.
* L-Threonine => L-Threonyl-tRNA(Thr). ATP + L-Threonine + tRNA(Thr) <=> AMP + Diphosphate + L-Threonyl-tRNA(Thr) (R03663, EC 6.1.1.3). Catalysed by threonyl-tRNA synthetase: Thrrs (138938801).
* L-Tryptophan => L-Tryptophanyl-tRNA(Trp). ATP + L-Tryptophan + tRNA(Trp) <=> AMP + Diphosphate + L-Tryptophanyl-tRNA(Trp) (R03664, EC 6.1.1.2). Catalysed by tryptophanyl-tRNA synthetase: Trprs-m (138932618), Trprs (138935328).
* L-Valine => L-Valyl-tRNA(Val). ATP + L-Valine + tRNA(Val) <=> AMP + Diphosphate + L-Valyl-tRNA(Val) (R03665, EC 6.1.1.9). Catalysed by valyl-tRNA synthetase: Valrs (138939685), Valrs-m (138942371).
* L-Aspartate => L-Aspartyl-tRNA(Asp). tRNA(Asp) + L-Aspartate + ATP <=> L-Aspartyl-tRNA(Asp) + Diphosphate + AMP (R05577, EC 6.1.1.12). Catalysed by aspartyl-tRNA synthetase: Asprs-m (138935445); aspartyl-tRNA synthetase: Asprs (138931732).
* L-Glutamate => L-Glutamyl-tRNA(Glu). tRNA(Glu) + L-Glutamate + ATP <=> L-Glutamyl-tRNA(Glu) + Diphosphate + AMP (R05578, EC 6.1.1.17). Catalysed by glutamyl-tRNA synthetase: Glurs-m (138936310); bifunctional glutamyl/prolyl-tRNA synthetase: Gluprors.
* L-Serine => L-Seryl-tRNA(Sec). ATP + L-Serine + tRNA(Sec) <=> AMP + Diphosphate + L-Seryl-tRNA(Sec) (R08218, EC 6.1.1.11). Catalysed by seryl-tRNA synthetase: Serrs-m, Serrs, 138940866.
* O-Phosphoseryl-tRNA(Sec) => L-Selenocysteinyl-tRNA(Sec). O-Phosphoseryl-tRNA(Sec) + Selenophosphoric acid + H2O <=> L-Selenocysteinyl-tRNA(Sec) + 2 Orthophosphate (R08224, EC 2.9.1.2). Catalysed by O-phospho-L-seryl-tRNASec:L-selenocysteinyl-tRNA synthase: Secs (138933647).

Name of this pathway: Aminoacyl-tRNA biosynthesis - Polyergus mexicanus
KEGG pathway pmec00970
Class: Genetic Information Processing > Translation
